Gut microbiome atlas model msp_0684: Lipopolysaccharide biosynthesis
Organism: unclassified Muribaculaceae (metagenomic species pangenome msp_0684)
12 reactions.
The model file names no subsystems; reactions are grouped by the subsystem or pathway that their identifiers have in BiGG, VMH, KEGG or MetaCyc, so a group may be only a fragment of its pathway.

- H2O + Phosphoenolpyruvate + D-Arabinose5-phosphate => Phosphate + H+ + 3-Deoxy-D-manno-octulosonate8-phosphate in the cytosol. 2-Dehydro-3-deoxy-D-octonate-8-phosphate (EC 2.5.1.55, 4.1.2.16), no gene assigned.
- H2O + 3-Deoxy-D-manno-octulosonate8-phosphate => Phosphate + H+ + KDO in the cytosol. 3-Deoxy-D-manno-octulosonate-8-phosphate 8-phosphohydrolase (EC 3.1.3.45), no gene assigned.
- CTP + KDO => PPi + CMP-KDO in the cytosol. CTP:3-deoxy-D-manno-octulosonate cytidylyltransferase (EC 2.7.7.38), no gene assigned.
- CMP-KDO + Lipid IV(A) <=> CMP + KDO-lipid IV(A) in the cytosol. 3-deoxy-D-manno-octulosonic acid transferase (EC 2.-.-.-), no gene assigned.
- CMP-KDO + KDO-lipid IV(A) <=> CMP + kdo2-lipid iva in the cytosol. 3-deoxy-D-manno-octulosonic acid transferase (EC 2.-.-.-), no gene assigned.
- kdo2-lipid iva + Dodecanoyl-ACP => Lauroyl-KDO2-lipid IV(A) + ACP in the cytosol. Endotoxin Synthesis (lauroyl transferase) (EC 2.3.1.-), no gene assigned.
- UDP-N-acetylglucosamine + HMA => UDP-3-O-(beta-hydroxymyristoyl)-N-acetylglucosamine + ACP in the cytosol. (R)-3-Hydroxytetradecanoly-[acyl-carrier-protein]:UDP-N-acetyl- (EC 2.3.1.129), no gene assigned.
- H2O + UDP-3-O-(beta-hydroxymyristoyl)-N-acetylglucosamine => Acetate + UDP-3-O-(beta-hydroxymyristoyl)-D-glucosamine in the cytosol. UDP-3-O-acetylglucosamine deacetylase (EC 3.5.1.-), no gene assigned.
- UDP-3-O-(beta-hydroxymyristoyl)-D-glucosamine + HMA => H+ + UDP-2,3-bis(3-hydroxytetradecanoyl)glucosamine + ACP in the cytosol. UDP-3-O-(3-hydroxymyristoyl)glucosamine acyltransferase (EC 2.3.1.-), no gene assigned.
- H2O + UDP-2,3-bis(3-hydroxytetradecanoyl)glucosamine => UMP + Lipid X in the cytosol. UDP-2,3-bis(3-hydroxytetradecanoyl)glucosamine diphosphatase (EC 3.6.1.-), no gene assigned.
- UDP-2,3-bis(3-hydroxytetradecanoyl)glucosamine + Lipid X <=> UDP + Lipid A disaccharide in the cytosol. UDP-2,3-bis(3-hydroxytetradecanoyl)-beta-D-glucosamine:2,3-bis-(3- (EC 2.4.1.182), no gene assigned.
- ATP + Lipid A disaccharide => ADP + Lipid IV(A) in the cytosol. ATP:2,3,2',3'-tetrakis(3-hydroxytetradecanoyl)-D-glucosaminyl-beta- (EC 2.7.1.130), no gene assigned.